Succinyl-CoA degradation in Edolisoma coerulescens

Class: Ketone metabolism. Proteins placed by automatic annotation (unreviewed entries).

Sub-pathway: acetoacetyl-CoA from succinyl-CoA
Step 1 of 1: 3-oxoacid CoA-transferase (EC 2.8.3.5). Genes: Oxct1 (EDOCOE_R05948, A0A7K9P0D3)
  a 3-oxo acid + succinyl-CoA = a 3-oxoacyl-CoA + succinate [RHEA:24564]
  acetoacetate + succinyl-CoA = acetoacetyl-CoA + succinate [RHEA:25480]
